Organism: Actinokineospora terrae. Proteins placed by automatic annotation (unreviewed entries).

Sub-pathway: 5-phospho-alpha-D-ribose 1-diphosphate from D-ribose 5-phosphate (route I)
Step 1 of 1: ribose-phosphate diphosphokinase (EC 2.7.6.1). Genes: prs (SAMN04487818_107358, A0A1H9UMR3)
  D-ribose 5-phosphate + ATP = 5-phospho-alpha-D-ribose 1-diphosphate + AMP + H(+) [RHEA:15609]

Pathway: 5-phospho-alpha-D-ribose 1-diphosphate biosynthesis (metabolic intermediate biosynthesis) in Actinokineospora terrae.
